Organism: Chlamydomonas reinhardtii
Source: ChlamyCyc 9.0 (computationally predicted pathway/genome database)

Steps:
1. H+ + L-serine => ethanolamine + CO2 (EC 4.1.1)
   no enzyme is linked to this step in the database
2. ethanolamine + ATP => H+ + O-phosphoethanolamine + ADP (EC 2.7.1.82)
   enzyme: ethanolamine kinase, encoded by Cre06.g291600; evidence: computational
3. S-adenosyl-L-methionine + O-phosphoethanolamine => H+ + S-adenosyl-L-homocysteine + N-methylethanolamine phosphate (EC 2.1.1.103)
   no enzyme is linked to this step in the database
4. S-adenosyl-L-methionine + N-methylethanolamine phosphate => H+ + N-dimethylethanolamine phosphate + S-adenosyl-L-homocysteine (EC 2.1.1.103)
   no enzyme is linked to this step in the database
5. S-adenosyl-L-methionine + N-dimethylethanolamine phosphate => H+ + phosphocholine + S-adenosyl-L-homocysteine (EC 2.1.1.103)
   no enzyme is linked to this step in the database
6. phosphocholine + H2O => choline + phosphate (EC 3.1.3.75)
   enzyme: phosphocholine phosphatase, encoded by Cre02.g114500; evidence: computational

Genes (2): Cre06.g291600, Cre02.g114500

This is the pathway choline biosynthesis I

Identifier: PWY-3385
Pathway class: Choline Biosynthesis
Linked pathways: phosphocholine -> choline biosynthesis III; choline -> glycine betaine biosynthesis III (plants)
Evidence: computational
References: PMID 7748903

Summary:
Supporting evidence for this pathway in Chlamydomonas reinhardtii: Enzyme(s) that catalyzes one or more of the key reactions in this pathway were predicted in Chlamydomonas reinhardtii.

Summary from MetaCyc:

General Background

Choline is a quaternary ammonium compound and a fundamental metabolite for eukaryotic organisms, forming the head group of important phospholipids such as phosphatidylcholine [PMID 12215503].

Choline is also the precursor for the neurotransmitter acetylcholine, and serves as a precursor for the formation of the important osmoprotectant glycine betaine (see glycine betaine biosynthesis III (plants) for an example).

Most plants synthesize choline, since phosphatidylcholine accounts for 40 to 60% of lipids in non-plastid plant membranes [PMID 12215503]. Animals cannot synthesize choline, which must be consumed through the diet, making it a vitamin. It is usually grouped within the B-complex vitamins. Most microbes are not able to produce choline, although many have transporters for its uptake.

About This Pathway

The first step in choline biosynthesis is the direct decarboxylation of serine to ethanolamine [PMID 11461929], which is catalyzed by a serine decarboxylase unique to plants [PMID 14634155]. Ethanolamine is widely recognized as the entrance compound to choline biosynthesis. 

The synthesis of choline from ethanolamine may take place at three parallel pathways, where three consecutive N-methylation steps are carried out either on free bases, phospho-bases, or phosphatidyl-bases [PMID 11481443]. Although choline biosynthesis accommodates different pathways in plants, most of them share the enzymatic step forming phosphoethanolamine. The N-methylation, catalyzed by the phosphoethanolamine N-methyltransferase (PEAMT), is considered to be the committing step exerting a major control over flux throughout the pathway. It has been demonstrated that the PEAMT of spinach catalyzes all three N-methylations necessary to yield phosphocholine. The confirmed intermediates of this pathway have been determined as monomethyl- and dimethylphosphoethanolamine [PMID 10799484]. However, Weretilnyk and coworkers [PMID 12228655] argued that the N-methylation of those three steps may be exercised by two different enzymes as they found a different behavior of the enzyme(s) in response to different light settings. 

The pathway displayed (methylation pathway) represents the main biosynthetic route as found in the chenopods family. The N-methylation may also occur species-specific on the free-base level or the phosphatidyl-base level as shown for soybean, castor bean and barley. Consequently, it has been assumed that the reactions embedded in the nucleotide and methylation pathways may be two characteristics of one overall phosphoaminoalcohol pathway for the formation of phosphatidylcholine in plants.

The further metabolic fate of phosphocholine is also species-specific. Phosphocholine can either be directly dephosphorylated to release choline as observed in spinach [PMID 12232019] or incorporated into phosphatidylcholine with the subsequent release of choline, as in tobacco [PMID 10806254]. It has also been suggested that the hydrolization of sinapine yielding sinapic acid and cholin (sinapate ester biosynthesis) may contribute to the content of free choline in plants.

The biosynthesis of choline appears to be regulated by a feedback response of phosphocholine inhibiting its own synthesis by decreasing N-methyltransferase (PEAMT) activities involved in the pathway [PMID 10799484]. Pre-growth of carrot and soybean suspension cells as well as Lemna paucicostata in choline enriched culture medium caused a significant decrease of methylated derivatives of phosphoethanolamine. In contrast, the activity of PEAMT was considerably increased when plants were exposed to salt stress [PMID 10799484] [PMID 12232019], which is consistent with the high demand for choline as osmoprotectant precursor in such plants.
